CDP-diacylglycerol biosynthesis in Microvirga makkahensis

Class: Phospholipid metabolism. Proteins placed by automatic annotation (unreviewed entries).

Sub-pathway: CDP-diacylglycerol from sn-glycerol 3-phosphate
Step 3 of 3: phosphatidate cytidylyltransferase (EC 2.7.7.41). Genes: GR328_05765 (A0A7X3MPT2)
  a 1,2-diacyl-sn-glycero-3-phosphate + CTP + H(+) = a CDP-1,2-diacyl-sn-glycerol + diphosphate [RHEA:16229]
